Pathway: Exopolysaccharide biosynthesis - Paracoccus homiensis
KEGG pathway phoi00543
Organism: Paracoccus homiensis (Prokaryotes > Bacteria > Alphaproteobacteria > Paracoccus)
Derived from the reference map by orthology, which does not show that the pathway is active here.
Only part of this genome's gene assignments is listed here.
Class: Metabolism > Glycan biosynthesis and metabolism

Genes
- ACLISE_14000: serine O-acetyltransferase [K00640; EC 2.3.1.30]
